Pyruvate fermentation in Nonomuraea pusilla

Class: Fermentation. Proteins placed by automatic annotation (unreviewed entries).

Sub-pathway: formate from pyruvate
Step 1 of 1: formate C-acetyltransferase (EC 2.3.1.54). Genes: SAMN05660976_07860 (A0A1H8HQQ2)
  formate + acetyl-CoA = pyruvate + CoA [RHEA:11844]
